A KEGG organism pathway
Organism: Fructilactobacillus sanfranciscensis (Prokaryotes > Bacteria > Bacilli > Fructilactobacillus)
Genes are placed on KEGG's reference pathway by orthology. The organism may not use every step.

[Reactions]
- D-Glucose 1-phosphate => UDP-glucose. UTP + D-Glucose 1-phosphate <=> Diphosphate + UDP-glucose (R00289, EC 2.7.7.9). Catalysed by UTP--glucose-1-phosphate uridylyltransferase: cap4C (LSA_05150), cap4C (LSA_12760).
- D-Glucose 1-phosphate <=> D-Glucose 6-phosphate (R08639, EC 5.4.2.2). Catalysed by phosphoglucomutase: pgcA (LSA_12330).
- D-Glucose => D-Glucose 6-phosphate. ATP + D-Glucose <=> ADP + D-Glucose 6-phosphate (R00299, EC 2.7.1.2). Catalysed by glucokinase: glcK (LSA_06460).
- beta-D-Glucose 1-phosphate <=> D-Glucose 6-phosphate (R11310, EC 5.4.2.6). Catalysed by beta-phosphoglucomutase: yvdM (LSA_01530).
- D-Glucose 6-phosphate <=> D-Fructose 6-phosphate (R00771, EC 5.3.1.9). Catalysed by glucose-6-phosphate isomerase: pgi (LSA_05790).
- Maltose => D-Glucose. Maltose + H2O <=> 2 D-Glucose (R00028, EC 3.2.1.20). Catalysed by alpha-glucosidase: LSA_05810.
- Maltose => D-Glucose + beta-D-Glucose 1-phosphate. Maltose + Orthophosphate <=> D-Glucose + beta-D-Glucose 1-phosphate (R01555, EC 2.4.1.8). Catalysed by maltose phosphorylase: yvdK (LSA_01510).
- Dextrin => D-Glucose. Dextrin + H2O <=> D-Glucose + Dextrin (R01791, EC 3.2.1.10). Catalysed by oligo-1,6-glucosidase: malL (LSA_01770).
- Sucrose => D-Glucose + D-Fructose. Sucrose + H2O <=> D-Fructose + D-Glucose (R00801, EC 3.2.1.10, 3.2.1.20). Catalysed by oligo-1,6-glucosidase: malL; alpha-glucosidase: LSA_05810.
- D-Fructose => D-Fructose 6-phosphate. ATP + D-Fructose <=> ADP + D-Fructose 6-phosphate (R00760, EC 2.7.1.4). Catalysed by fructokinase: scrK (LSA_05780).
- Isomaltose => D-Glucose. Isomaltose + H2O <=> alpha-D-Glucose + D-Glucose (R01718, EC 3.2.1.10). Catalysed by oligo-1,6-glucosidase: malL.
- Sucrose => (2,1-beta-D-Fructosyl)n + D-Glucose. Sucrose + (2,1-beta-D-Fructosyl)n <=> D-Glucose + (2,1-beta-D-Fructosyl)n (R04194, EC 2.4.1.9). Catalysed by inulosucrase: ftf (LSA_02160).

[Compounds on the reference map, across all species]
UDP-glucose; D-Glucose; D-Fructose 6-phosphate; Sucrose; D-Glucose 6-phosphate; D-Fructose; D-Glucose 1-phosphate; Cellobiose; Maltose; Isomaltose; Starch; Dextran; GDP-glucose; ADP-glucose; CDP-glucose; beta-D-Glucose 1-phosphate; alpha,alpha'-Trehalose 6-phosphate; Amylose; Dextrin; Cellulose; beta-D-Glucoside; 1,3-beta-D-Glucan; Cyclomaltodextrin; alpha,alpha-Trehalose; alpha-D-Glucose 1,6-bisphosphate; Levanbiose; Cellodextrin; Maltodextrin; Sucrose 6'-phosphate; Maltose 6'-phosphate; (2,1-beta-D-Fructosyl)n; 6-Phospho-beta-D-glucosyl-(1,4)-D-glucose; 3-Ketosucrose; Levan; 1-alpha-D-[(1->4)-alpha-D-Glucosyl](n-1)-alpha-D-glucopyranoside; Sucrose 6-phosphate; alpha-Maltose 1-phosphate

This pathway is Starch and sucrose metabolism - Fructilactobacillus sanfranciscensis.
KEGG pathway lsn00500
Class: Metabolism > Carbohydrate metabolism

[Related pathways]
- Glycolysis / Gluconeogenesis; Amino sugar and nucleotide sugar metabolism
